# Phvul.001G088200 targets

Organism: Phaseolus vulgaris
Source: PlantRegMap
Method: promoter scan with the factor's binding motif, no further support

Genes with the motif in their promoter (331):
Phvul.001G038500, Phvul.001G134000, Phvul.007G243200, Phvul.008G016800, Phvul.010G160600, Phvul.010G023800, Phvul.008G065400, Phvul.011G161200, Phvul.007G211900, Phvul.001G023400, Phvul.008G044500, Phvul.005G145500, Phvul.010G057600, Phvul.005G023100, Phvul.004G081900, Phvul.003G154700, Phvul.002G038700, Phvul.004G143900, Phvul.011G026200, Phvul.002G076500, Phvul.006G095100, Phvul.002G301700, Phvul.003G269200, Phvul.001G122400, Phvul.007G033900,
Phvul.009G133500, Phvul.002G025200, Phvul.006G026700, Phvul.009G129400, Phvul.004G119800, Phvul.003G127600, Phvul.002G123400, Phvul.006G199600, Phvul.010G105100, Phvul.003G105000, Phvul.008G148400, Phvul.001G133100, Phvul.002G315400, Phvul.010G137900, Phvul.004G043600, Phvul.007G220700, Phvul.003G107100, Phvul.011G138100, Phvul.011G119200, Phvul.006G113600, Phvul.003G083800, Phvul.008G127700, Phvul.003G014100, Phvul.010G011400, Phvul.006G172400,
Phvul.008G238400, Phvul.009G060300, Phvul.003G242000, Phvul.011G163900, Phvul.007G267300, Phvul.008G077800, Phvul.011G138200, Phvul.002G161600, Phvul.009G215300, Phvul.005G118200, Phvul.002G151900, Phvul.003G000500, Phvul.002G067300, Phvul.006G174400, Phvul.001G120900, Phvul.008G263900, Phvul.008G040800, Phvul.010G148100, Phvul.002G117400, Phvul.008G036900, Phvul.008G267000, Phvul.007G212600, Phvul.005G109300, Phvul.006G083800, Phvul.003G129700,
Phvul.011G054400, Phvul.006G037300, Phvul.005G073100, Phvul.004G070800, Phvul.008G060800, Phvul.009G176700, Phvul.008G042900, Phvul.002G093300, Phvul.003G015600, Phvul.002G018700, Phvul.006G208100, Phvul.001G074500, Phvul.003G097100, Phvul.010G016800, Phvul.011G103100, Phvul.002G288400, Phvul.006G147600, Phvul.001G125200, Phvul.007G019300, Phvul.002G204400, Phvul.008G230300, Phvul.005G144800, Phvul.002G221100, Phvul.006G173100, Phvul.004G008600,
Phvul.005G099000, Phvul.006G140200, Phvul.005G184400, Phvul.002G180800, Phvul.001G084400, Phvul.001G128700, Phvul.003G156200, Phvul.006G133400, Phvul.011G080400, Phvul.009G178700, Phvul.008G033200, Phvul.007G145800, Phvul.005G027400, Phvul.007G136100, Phvul.007G161100, Phvul.007G254700, Phvul.009G062000, Phvul.011G108100, Phvul.004G147600, Phvul.002G188000, Phvul.001G132300, Phvul.006G030100, Phvul.006G201600, Phvul.009G012300, Phvul.005G101200,
Phvul.006G094100, Phvul.007G058700, Phvul.002G208200, Phvul.001G148300, Phvul.007G171100, Phvul.010G154100, Phvul.006G191900, Phvul.003G188300, Phvul.007G205900, Phvul.009G070900, Phvul.009G212500, Phvul.003G014200, Phvul.004G134300, Phvul.009G058400, Phvul.007G002100, Phvul.006G080500, Phvul.007G216900, Phvul.008G167700, Phvul.002G118200, Phvul.008G014700, Phvul.001G071200, Phvul.008G164800, Phvul.010G039000, Phvul.007G208900, Phvul.008G171300,
Phvul.010G138500, Phvul.011G133400, Phvul.004G043300, Phvul.002G268100, Phvul.002G165200, Phvul.003G181500, Phvul.007G093900, Phvul.006G086200, Phvul.009G022100, Phvul.001G066100, Phvul.007G058900, Phvul.002G314300, Phvul.001G116000, Phvul.002G140500, Phvul.003G227000, Phvul.003G026600, Phvul.010G110800, Phvul.010G029400, Phvul.L005700, Phvul.002G310600, Phvul.003G134800, Phvul.010G063100, Phvul.004G069000, Phvul.002G255300, Phvul.005G045700,
Phvul.005G150700, Phvul.005G011100, Phvul.007G051400, Phvul.009G187500, Phvul.009G240700, Phvul.007G167000, Phvul.002G080000, Phvul.005G004900, Phvul.008G029200, Phvul.011G168400, Phvul.001G086400, Phvul.009G137900, Phvul.001G056000, Phvul.006G176200, Phvul.011G103900, Phvul.003G198400, Phvul.008G088400, Phvul.010G028800, Phvul.007G202000, Phvul.008G281200, Phvul.007G266600, Phvul.009G259100, Phvul.005G068300, Phvul.006G068700, Phvul.002G206000,
Phvul.002G044100, Phvul.004G156800, Phvul.007G029400, Phvul.007G078500, Phvul.010G018400, Phvul.008G124600, Phvul.008G183200, Phvul.003G228900, Phvul.002G039200, Phvul.002G162600, Phvul.001G163700, Phvul.003G188600, Phvul.006G030300, Phvul.010G140000, Phvul.005G078200, Phvul.005G021400, Phvul.010G074000, Phvul.007G048900, Phvul.008G006400, Phvul.005G153200, Phvul.001G108000, Phvul.007G126100, Phvul.001G095400, Phvul.006G205500, Phvul.011G185200,
Phvul.006G066800, Phvul.001G126900, Phvul.001G052300, Phvul.004G043400, Phvul.001G132700, Phvul.001G212300, Phvul.004G043500, Phvul.003G268500, Phvul.009G120900, Phvul.005G177700, Phvul.007G049100, Phvul.011G189000, Phvul.002G005300, Phvul.001G039800, Phvul.006G187700, Phvul.003G094000, Phvul.004G113300, Phvul.008G264100, Phvul.001G041900, Phvul.010G041200, Phvul.001G132600, Phvul.007G266900, Phvul.010G138000, Phvul.002G255700, Phvul.011G008000,
Phvul.007G084000, Phvul.008G157800, Phvul.008G163300, Phvul.003G005900, Phvul.003G206800, Phvul.009G226500, Phvul.008G229600, Phvul.007G201900, Phvul.007G110300, Phvul.008G231400, Phvul.011G014200, Phvul.009G002400, Phvul.005G046000, Phvul.003G003100, Phvul.006G041200, Phvul.010G156700, Phvul.006G019300, Phvul.001G181700, Phvul.003G158400, Phvul.008G108000, Phvul.006G046800, Phvul.011G207800, Phvul.001G257700, Phvul.011G057400, Phvul.005G079100,
Phvul.006G156700, Phvul.011G132300, Phvul.011G151200, Phvul.003G256400, Phvul.007G036700, Phvul.006G068900, Phvul.008G218100, Phvul.011G198800, Phvul.008G077700, Phvul.002G100700, Phvul.003G051900, Phvul.011G050100, Phvul.009G203400, Phvul.009G017700, Phvul.005G008600, Phvul.001G107800, Phvul.005G132600, Phvul.003G021700, Phvul.001G132500, Phvul.010G151400, Phvul.008G135300, Phvul.007G048100, Phvul.003G057400, Phvul.001G264200, Phvul.003G278500,
Phvul.008G101300, Phvul.003G080500, Phvul.008G171400, Phvul.008G277000, Phvul.008G020900, Phvul.007G277600, Phvul.006G044300, Phvul.002G142500, Phvul.007G218800, Phvul.010G026300, Phvul.011G004100, Phvul.010G069000, Phvul.008G269200, Phvul.010G028200, Phvul.002G174000, Phvul.001G136300, Phvul.006G044200, Phvul.005G101700, Phvul.010G082800, Phvul.003G070900, Phvul.010G129600, Phvul.008G088300, Phvul.011G043100, Phvul.007G093100, Phvul.008G291700,
Phvul.004G029700, Phvul.009G022200, Phvul.011G067400, Phvul.002G331600, Phvul.008G008000, Phvul.009G070800
